A KEGG organism pathway
Organism: Staphylococcus epidermidis RP62A (MRSE) (Prokaryotes > Bacteria > Bacilli > Staphylococcus)
Genes are placed on KEGG's reference pathway by orthology. The organism may not use every step.

## Reaction sequence 1
Step 1: L-Glutamate => N-Acetyl-L-glutamate. Acetyl-CoA + L-Glutamate <=> CoA + N-Acetyl-L-glutamate (R00259, EC 2.3.1.1). Catalysed by glutamate N-acetyltransferase / amino-acid N-acetyltransferase: argJ (SERP1091).
Step 2: N-Acetyl-L-glutamate => N-Acetyl-L-glutamate 5-phosphate. ATP + N-Acetyl-L-glutamate <=> ADP + N-Acetyl-L-glutamate 5-phosphate (R02649, EC 2.7.2.8). Catalysed by acetylglutamate kinase: argB (SERP1090).
Step 3: N-Acetyl-L-glutamate 5-phosphate => N-Acetyl-L-glutamate 5-semialdehyde. N-Acetyl-L-glutamate 5-semialdehyde + Orthophosphate + NADP+ <=> N-Acetyl-L-glutamate 5-phosphate + NADPH + H+ (R03443, EC 1.2.1.38). Catalysed by N-acetyl-gamma-glutamyl-phosphate reductase: argC (SERP1092).
Step 4: N-Acetyl-L-glutamate 5-semialdehyde => N-Acetylornithine. N-Acetylornithine + 2-Oxoglutarate <=> N-Acetyl-L-glutamate 5-semialdehyde + L-Glutamate (R02283, EC 2.6.1.11). Catalysed by acetylornithine/N-succinyldiaminopimelate aminotransferase: argD (SERP1089).
Step 5: N-Acetylornithine <=> L-Ornithine. N-Acetylornithine + L-Glutamate <=> L-Ornithine + N-Acetyl-L-glutamate (R02282, EC 2.3.1.35). Catalysed by glutamate N-acetyltransferase / amino-acid N-acetyltransferase: argJ.

## Reaction sequence 2
Step 1: Carbamoyl phosphate + L-Ornithine => L-Citrulline. Carbamoyl phosphate + L-Ornithine <=> Orthophosphate + L-Citrulline (R01398, EC 2.1.3.3). Catalysed by ornithine carbamoyltransferase: arcB-1 (SERP2249), arcB-2 (SERP2351).
Step 2: L-Citrulline + L-Aspartate => N-(L-Arginino)succinate. ATP + L-Citrulline + L-Aspartate <=> AMP + Diphosphate + N-(L-Arginino)succinate (R01954, EC 6.3.4.5). Catalysed by argininosuccinate synthase: argG (SERP0549).
Step 3: N-(L-Arginino)succinate => L-Arginine + Fumarate. N-(L-Arginino)succinate <=> Fumarate + L-Arginine (R01086, EC 4.3.2.1). Catalysed by argininosuccinate lyase: argH (SERP0548).

## Reaction sequence 3 (genes listed for only part of it)
Step 1: Ammonia => L-Glutamine. ATP + L-Glutamate + Ammonia <=> ADP + Orthophosphate + L-Glutamine (R00253, EC 6.3.1.2). Catalysed by glutamine synthetase: femC (SERP0876).
Step 2: L-Glutamine => Carbamoyl phosphate. 2 ATP + L-Glutamine + HCO3- + H2O <=> 2 ADP + Orthophosphate + L-Glutamate + Carbamoyl phosphate (R00575, EC 6.3.5.5). Catalysed by carbamoyl-phosphate synthase large subunit: carB (SERP0769); carbamoyl-phosphate synthase small subunit: carA (SERP0768).
Step 3: Carbamoyl phosphate => L-Citrulline. Reaction R01398 (arcB-1, arcB-2), as in step 1 of reaction sequence 2.
Step 4: L-Citrulline => N-(L-Arginino)succinate. Reaction R01954 (argG), as in step 2 of reaction sequence 2.
Step 5: N-(L-Arginino)succinate => L-Arginine. Reaction R01086 (argH), as in step 3 of reaction sequence 2.
Step 6: L-Arginine => CO2 + Ammonia. Reaction R13308. No gene is listed for this step.

## Further reactions
  L-Glutamate <=> Ammonia. L-Glutamate + NAD+ + H2O <=> 2-Oxoglutarate + Ammonia + NADH + H+ (R00243, EC 1.4.1.2). Catalysed by glutamate dehydrogenase: gluD (SERP0546).
  Ammonia <=> Carbamoyl phosphate. ATP + Ammonia + HCO3- <=> ADP + Carbamoyl phosphate + H2O (R00150, EC 2.7.2.2). Catalysed by carbamate kinase: arcC (SERP2352).
  L-Arginine <=> L-Citrulline. L-Arginine + H2O <=> L-Citrulline + Ammonia (R00552, EC 3.5.3.6). Catalysed by arginine deiminase: arcA (SERP2250).
  L-Arginine <=> L-Citrulline. 2 L-Arginine + 3 Reduced flavodoxin + 4 Oxygen <=> 2 L-Citrulline + 2 Nitric oxide + 3 Oxidized flavodoxin + 4 H2O (R11711, EC 1.14.14.47). Catalysed by nitric-oxide synthase, bacterial: SERP1451.
  L-Glutamine => Ammonia. L-Glutamine + H2O <=> L-Glutamate + Ammonia (R00256, EC 3.5.1.2, 6.3.5.5). Catalysed by carbamoyl-phosphate synthase large subunit: carB; carbamoyl-phosphate synthase small subunit: carA; phosphoribosylformylglycinamidine synthase subunit PurQ / glutaminase: purQ (SERP0653).
  Urea => Ammonia + HCO3-. Urea + 2 H2O <=> HCO3- + 2 Ammonia (R13420, EC 3.5.1.5). Catalysed by urease subunit alpha: ureC (SERP1871); urease subunit beta: ureB (SERP1870); urease subunit gamma: ureA (SERP1869).

This pathway is Arginine biosynthesis - Staphylococcus epidermidis RP62A (MRSE).
KEGG pathway ser00220
Class: Metabolism > Amino acid metabolism

## Modules complete in this genome
  Ornithine biosynthesis, glutamate => ornithine (M00028)
  Arginine biosynthesis, ornithine => arginine (M00844)
